Organism: Brachypodium distachyon
Source: MapMan bin assignment (PLAZA 5.0)

Genes assigned to this bin (1):
- LOC100835038 (succinate--CoA ligase [ADP-forming] subunit beta, mitochondrial)

MapMan bin: Cellular respiration > tricarboxylic acid cycle > succinyl-CoA ligase heterodimer > subunit beta
Identifier: 2.3.5.2
Parent bin: Cellular respiration > tricarboxylic acid cycle > succinyl-CoA ligase heterodimer
